A KEGG organism pathway
Organism: Oxynema aestuarii (Prokaryotes > Bacteria > Cyanobacteriota > Oxynema)
The steps and any description are KEGG's general ones. This genome's genes are matched to them by orthology.

[Reaction sequence 1]
Step 1: D-Glucose 1-phosphate => UDP-glucose. UTP + D-Glucose 1-phosphate <=> Diphosphate + UDP-glucose (R00289, EC 2.7.7.9). Catalysed by UTP---glucose-1-phosphate uridylyltransferase: HCG48_10165.
Step 2: UDP-glucose => UDP-6-sulfoquinovose. UDP-glucose + Sulfite <=> UDP-6-sulfoquinovose + H2O (R05775, EC 3.13.1.1). Catalysed by UDP-sulfoquinovose synthase: HCG48_23920.
Step 3: UDP-6-sulfoquinovose + 1,2-Diacyl-sn-glycerol => Sulfoquinovosyldiacylglycerol. UDP-6-sulfoquinovose + 1,2-Diacyl-sn-glycerol <=> Sulfoquinovosyldiacylglycerol + UDP (R06867). Catalysed by sulfoquinovosyltransferase: HCG48_23915.

[Reaction sequence 2 (genes listed for only part of it)]
Step 1: Triacylglycerol => 1,2-Diacyl-sn-glycerol. Triacylglycerol + H2O <=> 1,2-Diacyl-sn-glycerol + Fatty acid (R02250, EC 3.1.1.3). Catalysed by triacylglycerol lipase: HCG48_25075.
Step 2: 1,2-Diacyl-sn-glycerol => 1-Acylglycerol. 1,2-Diacyl-sn-glycerol + H2O <=> 1-Acylglycerol + Fatty acid (R02687, EC 3.1.1.3). Catalysed by triacylglycerol lipase: HCG48_25075.
Step 3: 1-Acylglycerol => Glycerol. Reaction R01351. No gene is listed for this step.

[Reaction sequence 3 (genes listed for only part of it)]
Step 1: sn-Glycerol 3-phosphate => 1-Acyl-sn-glycerol 3-phosphate. Reaction R00851. No gene is listed for this step.
Step 2: 1-Acyl-sn-glycerol 3-phosphate => Phosphatidate. Phosphatidate + CoA <=> 1-Acyl-sn-glycerol 3-phosphate + Acyl-CoA (R02241, EC 2.3.1.51). Catalysed by 1-acyl-sn-glycerol-3-phosphate acyltransferase: HCG48_03295.
Step 3: Phosphatidate => 1,2-Diacyl-sn-glycerol. Reaction R02239. No gene is listed for this step.
Step 4: 1,2-Diacyl-sn-glycerol => Triacylglycerol. Triacylglycerol + CoA <=> 1,2-Diacyl-sn-glycerol + Acyl-CoA (R02251, EC 2.3.1.20). Catalysed by diacylglycerol/phytol O-acyltransferase: HCG48_11740.

[Further reactions]
Acyl phosphate + sn-Glycerol 3-phosphate => 1-Acyl-sn-glycerol 3-phosphate. Acyl phosphate + sn-Glycerol 3-phosphate <=> 1-Acyl-sn-glycerol 3-phosphate + Orthophosphate (R12241, EC 2.3.1.275). Catalysed by acyl phosphate:glycerol-3-phosphate acyltransferase: plsY (HCG48_23955).
1,2-Diacyl-sn-glycerol => Phosphatidate. ATP + 1,2-Diacyl-sn-glycerol <=> ADP + Phosphatidate (R02240, EC 2.7.1.107). Catalysed by diacylglycerol kinase (ATP): HCG48_08575.
1,2-Diacyl-sn-glycerol => 3-D-Glucosyl-1,2-diacylglycerol. UDP-glucose + 1,2-Diacyl-sn-glycerol <=> UDP + 3-D-Glucosyl-1,2-diacylglycerol (R02689, EC 2.4.1.336). Catalysed by 1,2-diacylglycerol 3-beta-glucosyltransferase: HCG48_12185.
3-D-Glucosyl-1,2-diacylglycerol <=> 1,2-Diacyl-3-beta-D-galactosyl-sn-glycerol (R11080, EC 5.1.3.34). Catalysed by monoglucosyldiacylglycerol epimerase: HCG48_12600.
Glycerone => Glycerone phosphate. Phosphoenolpyruvate + Glycerone <=> Pyruvate + Glycerone phosphate (R01012, EC 2.7.1.121). Catalysed by phosphoenolpyruvate---glycerone phosphotransferase subunit DhaK: dhaK (HCG48_23280); phosphoenolpyruvate---glycerone phosphotransferase subunit DhaL: dhaL (HCG48_23285).
D-Glyceraldehyde <=> D-Glycerate. D-Glyceraldehyde + NAD+ + H2O <=> D-Glycerate + NADH + H+ (R01752, EC 1.2.1.3). Catalysed by aldehyde dehydrogenase (NAD+): HCG48_01405.
D-Glycerate => 3-Phospho-D-glycerate. ATP + D-Glycerate <=> ADP + 3-Phospho-D-glycerate (R01514, EC 2.7.1.31). Catalysed by D-glycerate 3-kinase: HCG48_08430.
Acyl-[acyl-carrier protein] => Acyl phosphate. Acyl-[acyl-carrier protein] + Orthophosphate <=> Acyl phosphate + Acyl-carrier protein (R12240, EC 2.3.1.274). Catalysed by phosphate acyltransferase: plsX (HCG48_03280).

This pathway is Glycerolipid metabolism - Oxynema aestuarii.
KEGG pathway oxy00561
Class: Metabolism > Lipid metabolism

[Modules complete in this genome]
Sulfoquinovosyldiacylglycerol (SQDG) biosynthesis, glucose-1P => SQDG (M01048)
